Fatty acid beta-oxidation in Mesembrinibis cayennensis

Class: Lipid metabolism. Proteins placed by automatic annotation (unreviewed entries).

Member: carnitine O-palmitoyltransferase (EC 2.3.1.21). Genes: Cpt1a (MESCAY_R10111, A0A7L0PKK3)
  (R)-carnitine + hexadecanoyl-CoA = O-hexadecanoyl-(R)-carnitine + CoA [RHEA:12661]
Member: carnitine O-palmitoyltransferase (EC 2.3.1.21); carnitine O-octanoyltransferase (EC 2.3.1.137). Genes: Cpt2 (MESCAY_R13445, A0A7L0Q111)
  (R)-carnitine + hexadecanoyl-CoA = O-hexadecanoyl-(R)-carnitine + CoA [RHEA:12661]
  octanoyl-CoA + (R)-carnitine = O-octanoyl-(R)-carnitine + CoA [RHEA:17177]
  4,8-dimethylnonanoyl-CoA + (R)-carnitine = O-4,8-dimethylnonanoyl-(R)-carnitine + CoA [RHEA:44860]
  dodecanoyl-CoA + (R)-carnitine = O-dodecanoyl-R-carnitine + CoA [RHEA:40279]
  (9Z)-tetradecenoyl-CoA + (R)-carnitine = O-(9Z)-tetradecenoyl-(R)-carnitine + CoA [RHEA:44848]
  decanoyl-CoA + (R)-carnitine = O-decanoyl-(R)-carnitine + CoA [RHEA:44828]
  (R)-carnitine + octadecanoyl-CoA = O-octadecanoyl-(R)-carnitine + CoA [RHEA:44840]
  (5Z)-tetradecenoyl-CoA + (R)-carnitine = O-(5Z)-tetradecenoyl-(R)-carnitine + CoA [RHEA:44852]
  (R)-carnitine + (9Z)-octadecenoyl-CoA = O-(9Z)-octadecenoyl-(R)-carnitine + CoA [RHEA:44856]
  eicosanoyl-CoA + (R)-carnitine = O-eicosanoyl-(R)-carnitine + CoA [RHEA:44844]
  tetradecanoyl-CoA + (R)-carnitine = O-tetradecanoyl-(R)-carnitine + CoA [RHEA:44832]
Member: enoyl-CoA hydratase (EC 4.2.1.17); long-chain-3-hydroxyacyl-CoA dehydrogenase (EC 1.1.1.211). Genes: Hadha (MESCAY_R03741, A0A7L0PCV7)
  a (3S)-3-hydroxyacyl-CoA = a (2E)-enoyl-CoA + H2O [RHEA:16105]
  a 4-saturated-(3S)-3-hydroxyacyl-CoA = a (3E)-enoyl-CoA + H2O [RHEA:20724]
  (3S)-hydroxyhexadecanoyl-CoA + NAD(+) = 3-oxohexadecanoyl-CoA + NADH + H(+) [RHEA:31159]
  (3S)-hydroxydecanoyl-CoA + NAD(+) = 3-oxodecanoyl-CoA + NADH + H(+) [RHEA:31187]
  (3S)-hydroxyoctanoyl-CoA + NAD(+) = 3-oxooctanoyl-CoA + NADH + H(+) [RHEA:31195]
  (3S)-hydroxyhexadecanoyl-CoA = (2E)-hexadecenoyl-CoA + H2O [RHEA:31163]
  (3S)-3-hydroxydodecanoyl-CoA = (2E)-dodecenoyl-CoA + H2O [RHEA:31075]
  (3S)-hydroxytetradecanoyl-CoA + NAD(+) = 3-oxotetradecanoyl-CoA + NADH + H(+) [RHEA:31167]
  (3S)-3-hydroxydodecanoyl-CoA + NAD(+) = 3-oxododecanoyl-CoA + NADH + H(+) [RHEA:31179]
  (3S)-hydroxyoctanoyl-CoA = (2E)-octenoyl-CoA + H2O [RHEA:31199]
  1'-[1,2-di-(9Z,12Z-octadecadienoyl)-sn-glycero-3-phospho]-3'-[1-(9Z,12Z-octadecadienoyl)-sn-glycero-3-phospho]-glycerol + (9Z)-octadecenoyl-CoA = 1'-[1,2-di-(9Z,12Z-octadecadienoyl)-sn-glycero-3-phospho]-3'-[1-(9Z,12Z-octadecadienoyl)-2-(9Z-octadecenoyl)-sn-glycero-3-phospho]-glycerol + CoA [RHEA:43676]
  1'-[1,2-di-(9Z,12Z-octadecadienoyl)-sn-glycero-3-phospho]-3'-[1-(9Z,12Z-octadecadienoyl)-sn-glycero-3-phospho]-glycerol + hexadecanoyl-CoA = 1'-[1,2-di-(9Z,12Z-octadecadienoyl)-sn-glycero-3-phospho]-3'-[1-(9Z,12Z-octadecadienoyl)-2-hexadecanoyl-sn-glycero-3-phospho]-glycerol + CoA [RHEA:43680]
  1'-[1,2-di-(9Z,12Z-octadecadienoyl)-sn-glycero-3-phospho]-3'-[1-(9Z,12Z-octadecadienoyl)-sn-glycero-3-phospho]-glycerol + (9Z,12Z)-octadecadienoyl-CoA = 1',3'-bis-[1,2-di-(9Z,12Z-octadecadienoyl)-sn-glycero-3-phospho]-glycerol + CoA [RHEA:43672]
  a long-chain (3S)-3-hydroxy fatty acyl-CoA + NAD(+) = a long-chain 3-oxo-fatty acyl-CoA + NADH + H(+) [RHEA:52656]
Member: carnitine O-octanoyltransferase (EC 2.3.1.137). Genes: Crot (MESCAY_R01111, A0A7L0Q4N3)
  octanoyl-CoA + (R)-carnitine = O-octanoyl-(R)-carnitine + CoA [RHEA:17177]
  4,8-dimethylnonanoyl-CoA + (R)-carnitine = O-4,8-dimethylnonanoyl-(R)-carnitine + CoA [RHEA:44860]
Other members. Genes: Hsd17b4 (MESCAY_R14640, A0A7L0P633)
